Pathway: ABC transporters - Catenibacterium mitsuokai
KEGG pathway cmit02010
Organism: Catenibacterium mitsuokai (Prokaryotes > Bacteria > other Bacillota > Catenibacterium)
Derived from the reference map by orthology, which does not show that the pathway is active here.
Class: Environmental Information Processing > Membrane transport

Interactions and regulation (reference wiring, genes placed by orthology)
  Orthophosphate is linked to the complex of pstB + pstA + pstC + NQ499_12800 [pstS] (relation type not given).
  L-Glutamine is linked to NQ499_10200 [glnQ] (relation type not given).
  Teichoic acid is linked to the complex of NQ499_09035 [tagH] + NQ499_09040 [tagG] (relation type not given).
  Spermidine/Putrescine is linked to the complex of NQ499_08480 [potA] + NQ499_08475 [potB] + NQ499_08470 [potC] + NQ499_08465 [potD] (relation type not given).
  Molybdate is linked to the complex of modB + modA (relation type not given).
  L-Arginine/L-Lysine/L-Histidine is linked to the complex of NQ499_07805 [artQ] + NQ499_07800 [artR] (relation type not given).
  L-Lysine is linked to the complex of NQ499_07030 [lysY] + NQ499_07025 [lysX2] + NQ499_07020 [lysX1] (relation type not given).
  L-Valine/L-Leucine/L-Isoleucine is linked to the complex of NQ499_04920 [livF] + NQ499_04915 [livG] + NQ499_04910 [livM] + NQ499_04905 [livH] (relation type not given).
  Bacitracin is linked to NQ499_04665 [braD] (relation type not given).
  D-Methionine is linked to the complex of NQ499_00375 [metN] + NQ499_00380 [metI] + NQ499_00385 [metQ] (relation type not given).
  Oligopeptide is linked to the complex of NQ499_12245 [oppF] + NQ499_12250 [oppD] + NQ499_12255 [oppC] + NQ499_12260 [oppB] (relation type not given).
  Adenosine/Inosine/Uridine is linked to the complex of NQ499_07155 [nupC] + NQ499_07145 [nupA] (relation type not given).
  AI-2/D-Ribose/D-Xylose is linked to NQ499_02790 [rbsB] (relation type not given).
  Cobalt ion is linked to the complex of NQ499_11360 [cbiM] + NQ499_11350 [cbiO] (relation type not given).
  Nickel is linked to the complex of NQ499_11360 [cbiM] + NQ499_11350 [cbiO] (relation type not given).
  Biotin is linked to the complex of NQ499_03435 [ecfT] + NQ499_03425 [ecfA1] + NQ499_03430 [ecfA2] (relation type not given).

Genes
  modA (NQ499_08595): molybdate ABC transporter substrate-binding protein [K02020]
  modB (NQ499_08605): molybdate ABC transporter permease subunit [K02018]
  NQ499_08465: ABC transporter substrate-binding protein [K11069]
  NQ499_08470: ABC transporter permease [K11070]
  NQ499_08475: ABC transporter permease [K11071]
  NQ499_08480: ABC transporter ATP-binding protein [K11072; EC 7.6.2.11]
  NQ499_07155: ABC transporter permease [K23536]
  NQ499_07145: ABC transporter ATP-binding protein [K23537]
  NQ499_02790: sugar ABC transporter substrate-binding protein [K10439]
  NQ499_12800: phosphate ABC transporter substrate-binding protein [K02040]
  pstC (NQ499_12795): phosphate ABC transporter permease subunit PstC [K02037]
  pstA (NQ499_12790): phosphate ABC transporter permease PstA [K02038]
  pstB (NQ499_12785): phosphate ABC transporter ATP-binding protein PstB [K02036; EC 7.3.2.1]
  NQ499_10200: amino acid ABC transporter ATP-binding protein [K10038; EC 7.4.2.1]
  NQ499_07805: amino acid ABC transporter permease [K17077]
  NQ499_07800: amino acid ABC transporter ATP-binding protein [K23060; EC 7.4.2.1]
  NQ499_07020: transporter substrate-binding domain-containing protein [K17073]
  NQ499_07025: amino acid ABC transporter permease [K17074]
  NQ499_07030: amino acid ABC transporter ATP-binding protein [K17076]
  NQ499_04905: branched-chain amino acid ABC transporter permease [K01997]
  NQ499_04910: branched-chain amino acid ABC transporter permease [K01998]
  NQ499_04915: ABC transporter ATP-binding protein [K01995]
  NQ499_04920: ABC transporter ATP-binding protein [K01996]
  NQ499_00385: MetQ/NlpA family ABC transporter substrate-binding protein [K02073]
  NQ499_00380: ABC transporter permease [K02072]
  NQ499_00375: methionine ABC transporter ATP-binding protein [K02071]
  NQ499_12260: ABC transporter permease [K15581]
  NQ499_12255: ABC transporter permease [K15582]
  NQ499_12250: ABC transporter ATP-binding protein [K15583]
  NQ499_12245: ATP-binding cassette domain-containing protein [K10823]
  NQ499_11360: energy-coupling factor ABC transporter permease [K02007]
  NQ499_11350: energy-coupling factor ABC transporter ATP-binding protein [K02006]
  NQ499_03435: energy-coupling factor transporter transmembrane protein EcfT [K16785]
  NQ499_03425: energy-coupling factor transporter ATPase [K16786; EC 7.-.-.-]
  NQ499_03430: energy-coupling factor transporter ATPase [K16787; EC 7.-.-.-]
  NQ499_07880: ABC transporter ATP-binding protein [K11050]
  NQ499_09040: ABC transporter permease [K09692]
  NQ499_09035: ATP-binding cassette domain-containing protein [K09693; EC 7.5.2.4]
  NQ499_04665: ABC transporter ATP-binding protein [K19083]
  ftsE (NQ499_02595): cell division ATP-binding protein FtsE [K09812]
  NQ499_01280: hypothetical protein [K16919]
  NQ499_01275: ABC transporter ATP-binding protein [K16921]
  NQ499_01515: ABC transporter ATP-binding protein/permease [K18887]
  NQ499_09895: ATP-binding cassette domain-containing protein [K18887]
  NQ499_11150: ABC transporter ATP-binding protein/permease [K18887]
  NQ499_01520: ABC transporter ATP-binding protein/permease [K18888]
  NQ499_09890: ABC transporter ATP-binding protein/permease [K18888]
  NQ499_11145: ABC transporter ATP-binding protein/permease [K18888]
  NQ499_11285: cysteine peptidase family C39 domain-containing protein [K20344]
